Organism: Thermanaerosceptrum fracticalcis DRI-13, genome GCF_000746025.2 (Clostridia); 8 of 11 orthologous groups of one pathway present.

- ThiC, 4-amino-2-methyl-5-hydroxymethylpyrimidine (HMP) synthase ThiC (COG0422; EC 4.1.99.17): BR63_RS08270 (WP_034421971.1, 432 aa)
- ThiD, Hydroxymethylpyrimidine/phosphomethylpyrimidine kinase (COG0351; EC 2.7.1.49;EC 2.7.4.7): BR63_RS18880 (WP_034420814.1, 260 aa)
- ThiS, Sulfur carrier protein ThiS (COG2104): BR63_RS01140 (WP_034422952.1, 65 aa), BR63_RS18860 (WP_034420804.1, 66 aa)
- ThiE, Thiamine monophosphate synthase (COG0352; EC 2.5.1.3): BR63_RS18855 (WP_034420802.1, 205 aa), BR63_RS18885 (WP_034420815.1, 213 aa)
- ThiG, Thiazole synthase ThiGH, ThiG subunit (COG2022; EC 2.8.1.10): BR63_RS18865 (WP_034420806.1, 256 aa)
- ThiH, 2-iminoacetate synthase ThiH (COG1060; EC 4.1.99.19): BR63_RS14180 (WP_034421300.1, 342 aa), BR63_RS14190 (WP_034421297.1, 360 aa), BR63_RS18315 (WP_034420480.1, 465 aa), BR63_RS18870 (WP_034420809.1, 366 aa)
- ThiM, Hydroxyethylthiazole kinase (COG2145; EC 2.7.1.50): BR63_RS08275 (WP_034421972.1, 270 aa)
- ThiN, Thiamine pyrophosphokinase (COG1564; EC 2.7.6.2): BR63_RS06455 (WP_034423845.1, 217 aa)
Not found in this genome: ThiI (COG0301), ThiL (COG0611), ThiR (COG1992)

Pathway or system: Thiamine biosynthesis.
